# Pantothenate and CoA biosynthesis - Sulfurospirillum multivorans
KEGG pathway smul00770
Organism: Sulfurospirillum multivorans (Prokaryotes > Bacteria > Campylobacterota > Sulfurospirillum)
The steps and any description are KEGG's general ones. This genome's genes are matched to them by orthology.
Class: Metabolism > Metabolism of cofactors and vitamins

Pantothenate biosynthesis, valine/L-aspartate => pantothenate (module M00119, complete in this genome):
1. L-Valine <=> 3-Methyl-2-oxobutanoic acid. L-Valine + 2-Oxoglutarate <=> 3-Methyl-2-oxobutanoic acid + L-Glutamate (R01214, EC 2.6.1.42). Catalysed by branched-chain amino acid aminotransferase: ilvE (SMUL_0241).
2. 3-Methyl-2-oxobutanoic acid => 2-Dehydropantoate. 5,10-Methylenetetrahydrofolate + 3-Methyl-2-oxobutanoic acid + H2O <=> Tetrahydrofolate + 2-Dehydropantoate (R01226, EC 2.1.2.11). Catalysed by 3-methyl-2-oxobutanoate hydroxymethyltransferase: panB (SMUL_0557).
3. 2-Dehydropantoate <=> (R)-Pantoate. (R)-Pantoate + NADP+ <=> 2-Dehydropantoate + NADPH + H+ (R02472, EC 1.1.1.169). Catalysed by 2-dehydropantoate 2-reductase: SMUL_1917.
4. New starting compound: L-Aspartate => beta-Alanine. L-Aspartate <=> beta-Alanine + CO2 (R00489, EC 4.1.1.11). Catalysed by aspartate 1-decarboxylase: panD (SMUL_2673).
5. (R)-Pantoate + beta-Alanine => Pantothenate. ATP + (R)-Pantoate + beta-Alanine <=> AMP + Diphosphate + Pantothenate (R02473, EC 6.3.2.1). Catalysed by pantoate--beta-alanine ligase: panC (SMUL_0592).

Coenzyme A biosynthesis, pantothenate => CoA (module M00120, complete in this genome):
1. Pantothenate => D-4'-Phosphopantothenate. ATP + Pantothenate <=> ADP + D-4'-Phosphopantothenate (R03018, EC 2.7.1.33). Catalysed by type III pantothenate kinase: coaX (SMUL_0763).
2. D-4'-Phosphopantothenate => (R)-4'-Phosphopantothenoyl-L-cysteine. CTP + D-4'-Phosphopantothenate + L-Cysteine <=> CMP + Diphosphate + (R)-4'-Phosphopantothenoyl-L-cysteine (R04231, EC 6.3.2.5). Catalysed by phosphopantothenoylcysteine decarboxylase / phosphopantothenate---cysteine ligase: coaBC (SMUL_1406).
3. (R)-4'-Phosphopantothenoyl-L-cysteine => Pantetheine 4'-phosphate. (R)-4'-Phosphopantothenoyl-L-cysteine <=> Pantetheine 4'-phosphate + CO2 (R03269, EC 4.1.1.36). Catalysed by phosphopantothenoylcysteine decarboxylase / phosphopantothenate---cysteine ligase: coaBC.
4. Pantetheine 4'-phosphate <=> Dephospho-CoA. ATP + Pantetheine 4'-phosphate <=> Diphosphate + Dephospho-CoA (R03035, EC 2.7.7.3). Catalysed by pantetheine-phosphate adenylyltransferase: coaD (SMUL_1659).
5. Dephospho-CoA => CoA. ATP + Dephospho-CoA <=> ADP + CoA (R00130, EC 2.7.1.24). Catalysed by dephospho-CoA kinase: coaE (SMUL_0125).

Further reactions:
* 3-Aminopropanal => beta-Alanine. 3-Aminopropanal + NAD+ + H2O <=> beta-Alanine + NADH + H+ (R00904, EC 1.2.1.3). Catalysed by aldehyde dehydrogenase (NAD+): SMUL_0213.
* CoA + Apo-[acyl-carrier protein] => Acyl-carrier protein + Adenosine 3',5'-bisphosphate. CoA + Apo-[acyl-carrier protein] <=> Adenosine 3',5'-bisphosphate + Acyl-carrier protein (R01625, EC 2.7.8.7). Catalysed by holo-[acyl-carrier protein] synthase: acpS (SMUL_1118).
* Pyruvate => (S)-2-Acetolactate. (S)-2-Acetolactate + CO2 <=> 2 Pyruvate (R00226, EC 2.2.1.6). Catalysed by acetolactate synthase I/II/III large subunit: ilvI (SMUL_1643); acetolactate synthase I/III small subunit: ilvH (SMUL_1644).
* (S)-2-Acetolactate => (R)-2,3-Dihydroxy-3-methylbutanoate. (R)-2,3-Dihydroxy-3-methylbutanoate + NADP+ <=> (S)-2-Acetolactate + NADPH + H+ (R04439, EC 1.1.1.86). Catalysed by ketol-acid reductoisomerase: ilvC (SMUL_1103).
* (R)-2,3-Dihydroxy-3-methylbutanoate => 3-Methyl-2-oxobutanoic acid. (R)-2,3-Dihydroxy-3-methylbutanoate <=> 3-Methyl-2-oxobutanoic acid + H2O (R04441, EC 4.2.1.9). Catalysed by dihydroxy-acid dehydratase: ilvD (SMUL_0089).
* Pantetheine => Pantetheine 4'-phosphate. ATP + Pantetheine <=> ADP + Pantetheine 4'-phosphate (R02971, EC 2.7.1.33). Catalysed by type III pantothenate kinase: coaX.
* N-((R)-Pantothenoyl)-L-cysteine => (R)-4'-Phosphopantothenoyl-L-cysteine. ATP + N-((R)-Pantothenoyl)-L-cysteine <=> ADP + (R)-4'-Phosphopantothenoyl-L-cysteine (R04391, EC 2.7.1.33). Catalysed by type III pantothenate kinase: coaX.

Modules complete in this genome:
* Valine/isoleucine biosynthesis, pyruvate => valine / 2-oxobutanoate => isoleucine (M00019)
* Pantothenate biosynthesis, valine/L-aspartate => pantothenate (M00119)
* Coenzyme A biosynthesis, pantothenate => CoA (M00120)
